Fatty acid biosynthesis in Klenkia brasiliensis

Class: Lipid metabolism. Proteins placed by automatic annotation (unreviewed entries).

Member: beta-ketoacyl-[acyl-carrier-protein] synthase III (EC 2.3.1.180). Genes: fabH (SAMN05660324_2807, A0A1G7UXV8)
  malonyl-[ACP] + acetyl-CoA + H(+) = 3-oxobutanoyl-[ACP] + CO2 + CoA [RHEA:12080]
Other members. Genes: acpP (SAMN05660324_2806, A0A1G7UWE1)
